Pentose phosphate pathway in Nomascus leucogenys

Class: Carbohydrate degradation. Proteins placed by automatic annotation (unreviewed entries).

Sub-pathway: D-ribulose 5-phosphate from D-glucose 6-phosphate (oxidative stage)
Step 1 of 3: glucose-6-phosphate dehydrogenase (NADP(+)) (EC 1.1.1.49); glucose-6-phosphate dehydrogenase [NAD(P)(+)] (EC 1.1.1.363). Genes: G6PD (G1RVU8)
  D-glucose 6-phosphate + NADP(+) = 6-phospho-D-glucono-1,5-lactone + NADPH + H(+) [RHEA:15841]
Step 2 of 3: 6-phosphogluconolactonase (EC 3.1.1.31). Genes: PGLS (G1R1F1)
  6-phospho-D-glucono-1,5-lactone + H2O = 6-phospho-D-gluconate + H(+) [RHEA:12556]
Step 2 of 3: 6-phosphogluconolactonase (EC 3.1.1.31); glucose-6-phosphate dehydrogenase (NADP(+)) (EC 1.1.1.49); glucose-6-phosphate dehydrogenase [NAD(P)(+)] (EC 1.1.1.363); glucose 1-dehydrogenase [NAD(P)(+)] (EC 1.1.1.47). Genes: H6PD (G1RDJ1)
  6-phospho-D-glucono-1,5-lactone + H2O = 6-phospho-D-gluconate + H(+) [RHEA:12556]
  D-glucose 6-phosphate + NADP(+) = 6-phospho-D-glucono-1,5-lactone + NADPH + H(+) [RHEA:15841]
  D-glucose 6-phosphate + NAD(+) = 6-phospho-D-glucono-1,5-lactone + NADH + H(+) [RHEA:38215]
  D-glucose + NADP(+) = D-glucono-1,5-lactone + NADPH + H(+) [RHEA:14405]
  D-galactose 6-phosphate + NAD(+) = 6-phospho-D-galactono-1,5-lactone + NADH + H(+) [RHEA:62076]
  2-deoxy-D-glucose 6-phosphate + NAD(+) = 2-deoxy-6-phospho-D-glucono-1,5-lactone + NADH + H(+) [RHEA:62064]
  D-glucose 6-sulfate + NADP(+) = 6-sulfo-D-glucono-1,5-lactone + NADPH + H(+) [RHEA:62080]
  D-glucose + NAD(+) = D-glucono-1,5-lactone + NADH + H(+) [RHEA:14293]
  D-galactose 6-phosphate + NADP(+) = 6-phospho-D-galactono-1,5-lactone + NADPH + H(+) [RHEA:62072]
  D-glucosamine 6-phosphate + NADP(+) = 2-amino-2-deoxy-6-phospho-D-glucono-1,5-lactone + NADPH + 2 H(+) [RHEA:62088]
  2-deoxy-D-glucose 6-phosphate + NADP(+) = 2-deoxy-6-phospho-D-glucono-1,5-lactone + NADPH + H(+) [RHEA:62068]
Step 3 of 3: phosphogluconate dehydrogenase (NADP(+)-dependent, decarboxylating) (EC 1.1.1.44). Genes: PGD (G1RE45)
  6-phospho-D-gluconate + NADP(+) = D-ribulose 5-phosphate + CO2 + NADPH [RHEA:10116]

Not placed at a step:
Other members. Genes: RPIA (G1QSD6), TALDO1 (G1RB03)
